Urea degradation in Palleronia aestuarii

Class: Nitrogen metabolism. Proteins placed by automatic annotation (unreviewed entries).

Sub-pathway: CO(2) and NH(3) from urea (urease route)
Step 1 of 1: urease (EC 3.5.1.5). Genes: ureA (LX81_02142, A0A2W7N8D2), ureC (LX81_02139, A0A2W7NDR0), ureB (LX81_02141, A0A2W7Q3R5)
  urea + 2 H2O + H(+) = hydrogencarbonate + 2 NH4(+) [RHEA:20557]
